Pathway: Biotin metabolism - Singulisphaera acidiphila
KEGG pathway saci00780
Organism: Singulisphaera acidiphila (Prokaryotes > Bacteria > Planctomycetota > Singulisphaera)
Projected from a reference pathway through KEGG orthologs, so not all of it need apply to this organism.
Class: Metabolism > Metabolism of cofactors and vitamins

Biotin (vitamin H or vitamin B7) is the essential cofactor of biotin-dependent carboxylases, such as pyruvate carboxylase and acetyl-CoA carboxylase. Mammals cannot synthesize biotin, while in bacteria, fungi, and plants it is synthesized from pimelate thioester through different pathways. In E. coli and many organisms, pimelate thioester is derived from malonyl-ACP. The pathway starts with the methylation to malonyl-ACP methyl ester, followed by the fatty acid chain elongation cycle to form pimeloyl-ACP methyl ester, which is then demethylated to form pimeloyl-ACP. Pimeloyl-ACP is converted to biotin through the final four steps in the biotin bicyclic ring assembly, which are conserved among biotin-producing organisms. In B. subtilis, biotin is derived from pimeloyl-ACP formed by oxidative cleavage of long-chain acyl-ACPs. Some bacteria synthesize biotin from pimeloyl-CoA derived from pimelate. Biotin is covalently attached to biotin-dependent carboxylase by biotin protein ligase, also known as holocarboxylase synthase in mammals, to form an active holocarboxylase. After degradation of the biotinylated carboxylase into biocytin, it is further degraded by biotinidase to release free biotin, which is recycled in holocarboxylase synthesis. Biotin is catabolized by beta-oxidation of the valeric acid side chain or oxidation of sulfur in the heterocyclic ring.

Biotin biosynthesis, pimeloyl-ACP/CoA => biotin (module M00123, complete in this genome):
Step 1: Pimeloyl-[acyl-carrier protein] => 8-Amino-7-oxononanoate. Pimeloyl-[acyl-carrier protein] + L-Alanine <=> 8-Amino-7-oxononanoate + Acyl-carrier protein + CO2 (R10124, EC 2.3.1.47). Catalysed by 8-amino-7-oxononanoate synthase: Sinac_6411.
Step 2: New starting compound: Pimeloyl-CoA => 8-Amino-7-oxononanoate. Pimeloyl-CoA + L-Alanine <=> 8-Amino-7-oxononanoate + CoA + CO2 (R03210, EC 2.3.1.47). Catalysed by 8-amino-7-oxononanoate synthase: Sinac_6411.
Step 3: 8-Amino-7-oxononanoate => 7,8-Diaminononanoate. S-Adenosyl-L-methionine + 8-Amino-7-oxononanoate <=> S-Adenosyl-4-methylthio-2-oxobutanoate + 7,8-Diaminononanoate (R03231, EC 2.6.1.62). Catalysed by adenosylmethionine---8-amino-7-oxononanoate aminotransferase: Sinac_6580.
Step 4: 7,8-Diaminononanoate => Dethiobiotin. ATP + 7,8-Diaminononanoate + CO2 <=> ADP + Orthophosphate + Dethiobiotin (R03182, EC 6.3.3.3). Catalysed by dethiobiotin synthetase: Sinac_6579.
Step 5: Dethiobiotin => Biotin. Dethiobiotin + Sulfur donor + 2 S-Adenosyl-L-methionine + 2 e- + 2 H+ <=> Biotin + 2 L-Methionine + 2 5'-Deoxyadenosine (R01078, EC 2.8.1.6). Catalysed by biotin synthase: Sinac_6409.

Pimeloyl-ACP biosynthesis, BioC-BioH pathway, malonyl-ACP => pimeloyl-ACP (module M00572, partly present):
Step 1: Malonyl-[acyl-carrier protein] => Malonyl-[acp] methyl ester. Reaction R09543. No gene is listed for this step.
Step 2: Malonyl-[acp] methyl ester => 3-Ketoglutaryl-[acp] methyl ester. Malonyl-[acp] methyl ester + Malonyl-[acyl-carrier protein] <=> 3-Ketoglutaryl-[acp] methyl ester + CO2 + Acyl-carrier protein (R10115, EC 2.3.1.179). Catalysed by 3-oxoacyl-[acyl-carrier-protein] synthase II: Sinac_1363, Sinac_1387, Sinac_1682, Sinac_2246, Sinac_0235, Sinac_7060, Sinac_6212, Sinac_6213, Sinac_6410.
Step 3: 3-Ketoglutaryl-[acp] methyl ester => 3-Hydroxyglutaryl-[acp] methyl ester. 3-Ketoglutaryl-[acp] methyl ester + NADPH + H+ <=> 3-Hydroxyglutaryl-[acp] methyl ester + NADP+ (R10116, EC 1.1.1.100). Catalysed by 3-oxoacyl-[acyl-carrier protein] reductase: Sinac_1365, Sinac_1242, Sinac_2733, Sinac_6008, Sinac_2734, Sinac_0588, Sinac_1705.
Step 4: 3-Hydroxyglutaryl-[acp] methyl ester => Enoylglutaryl-[acp] methyl ester. 3-Hydroxyglutaryl-[acp] methyl ester <=> Enoylglutaryl-[acp] methyl ester + H2O (R10117, EC 4.2.1.59). Catalysed by 3-hydroxyacyl-[acyl-carrier-protein] dehydratase: Sinac_2271, Sinac_6209, Sinac_6211.
Step 5: Enoylglutaryl-[acp] methyl ester => Glutaryl-[acp] methyl ester. Enoylglutaryl-[acp] methyl ester + NADPH + H+ <=> Glutaryl-[acp] methyl ester + NADP+ (R10118, EC 1.3.1.10). Catalysed by enoyl-[acyl-carrier protein] reductase I: Sinac_2577.
Step 6: Glutaryl-[acp] methyl ester => 3-Ketopimeloyl-[acp] methyl ester. Glutaryl-[acp] methyl ester + Malonyl-[acyl-carrier protein] <=> 3-Ketopimeloyl-[acp] methyl ester + CO2 + Acyl-carrier protein (R10119, EC 2.3.1.179). Catalysed by 3-oxoacyl-[acyl-carrier-protein] synthase II: Sinac_1363, Sinac_1387, Sinac_1682, Sinac_2246, Sinac_0235, Sinac_7060, Sinac_6212, Sinac_6213, Sinac_6410.
Step 7: 3-Ketopimeloyl-[acp] methyl ester => 3-Hydroxypimeloyl-[acp] methyl ester. 3-Ketopimeloyl-[acp] methyl ester + NADPH + H+ <=> 3-Hydroxypimeloyl-[acp] methyl ester + NADP+ (R10120, EC 1.1.1.100). Catalysed by 3-oxoacyl-[acyl-carrier protein] reductase: Sinac_1365, Sinac_1242, Sinac_2733, Sinac_6008, Sinac_2734, Sinac_0588, Sinac_1705.
Step 8: 3-Hydroxypimeloyl-[acp] methyl ester => Enoylpimeloyl-[acp] methyl ester. 3-Hydroxypimeloyl-[acp] methyl ester <=> Enoylpimeloyl-[acp] methyl ester + H2O (R10121, EC 4.2.1.59). Catalysed by 3-hydroxyacyl-[acyl-carrier-protein] dehydratase: Sinac_2271, Sinac_6209, Sinac_6211.
Step 9: Enoylpimeloyl-[acp] methyl ester => Pimeloyl-[acyl-carrier protein] methyl ester. Enoylpimeloyl-[acp] methyl ester + NADPH + H+ <=> Pimeloyl-[acyl-carrier protein] methyl ester + NADP+ (R10122, EC 1.3.1.10). Catalysed by enoyl-[acyl-carrier protein] reductase I: Sinac_2577.
Step 10: Pimeloyl-[acyl-carrier protein] methyl ester => Pimeloyl-[acyl-carrier protein]. Reaction R09725. No gene is listed for this step.

Further reactions:
* 8-Amino-7-(carboxyamino)nonanoate => Dethiobiotin. 8-Amino-7-(carboxyamino)nonanoate + ATP <=> Dethiobiotin + ADP + Orthophosphate (R12934, EC 6.3.3.3). Catalysed by dethiobiotin synthetase: Sinac_6579.
* Biotin => Biotinyl-5'-AMP. ATP + Biotin <=> Diphosphate + Biotinyl-5'-AMP (R01074, EC 6.3.4.15). Catalysed by BirA family transcriptional regulator, biotin operon repressor / biotin---[acetyl-CoA-carboxylase] ligase: Sinac_5897, Sinac_6786.
* Biotinyl-5'-AMP => Holo-[carboxylase]. Biotinyl-5'-AMP + Apo-[carboxylase] <=> AMP + Holo-[carboxylase] (R05145, EC 6.3.4.15). Catalysed by BirA family transcriptional regulator, biotin operon repressor / biotin---[acetyl-CoA-carboxylase] ligase: Sinac_5897, Sinac_6786.

Modules complete in this genome:
* Biotin biosynthesis, pimeloyl-ACP/CoA => biotin (M00123)
